Organism: Clostridium colinum DSM 6011, genome GCF_940677205.1 (Clostridia); 3 of 13 orthologous groups of one pathway present.

- CoaBC, Phosphopantothenoylcysteine synthetase (COG0452; EC 4.1.1.36;EC 6.3.2.5): NBW53_RS08125 (WP_250277775.1, 398 aa)
  N-[(R)-4-phosphopantothenoyl]-L-cysteine + H(+) = (R)-4'-phosphopantetheine + CO2; (R)-4'-phosphopantothenate + L-cysteine + CTP = N-[(R)-4-phosphopantothenoyl]-L-cysteine + CMP + diphosphate + H(+)
- CoaD, Phosphopantetheine adenylyltransferase (COG0669; EC 2.7.7.3): NBW53_RS01650 (WP_250278391.1, 161 aa)
  (R)-4'-phosphopantetheine + ATP + H(+) = 3'-dephospho-CoA + diphosphate
- CoaE, Dephospho-CoA kinase (COG0237; EC 2.7.1.24): NBW53_RS00840 (WP_250278237.1, 201 aa)
  3'-dephospho-CoA + ATP = ADP + CoA + H(+)
Not found in this genome: PanB (COG0413), PanE (COG1893), PanD (COG0853), GadA (COG0076), PanC (COG0414), aPPS (COG1701), CoaA (COG1072), PanK (COG5146), PoK (COG1829), CAB4 (COG1019)

Pathway or system: Pantothenate/CoA biosynthesis.
